Organism: Leptolyngbya boryana NIES-2135. Proteins placed by automatic annotation (unreviewed entries).

Sub-pathway: L-valine from pyruvate
Step 1 of 4: acetolactate synthase (EC 2.2.1.6). Genes: NIES2135_13500 (A0A1Z4JCZ3), NIES2135_33730 (A0A1Z4JIH1)
  2 pyruvate + H(+) = (2S)-2-acetolactate + CO2 [RHEA:25249]
Step 2 of 4: ketol-acid reductoisomerase (NADP(+)) (EC 1.1.1.86); ketol-acid reductoisomerase [NAD(P)(+)] (EC 1.1.1.383). Genes: ilvC (NIES2135_41440, A0A1Z4JKP2)
  (2R)-2,3-dihydroxy-3-methylbutanoate + NADP(+) = (2S)-2-acetolactate + NADPH + H(+) [RHEA:22068]
  (2R,3R)-2,3-dihydroxy-3-methylpentanoate + NADP(+) = (S)-2-ethyl-2-hydroxy-3-oxobutanoate + NADPH + H(+) [RHEA:13493]
Step 3 of 4: dihydroxy-acid dehydratase (EC 4.2.1.9). Genes: ilvD (NIES2135_38820, A0A1Z4JJU7)
  (2R)-2,3-dihydroxy-3-methylbutanoate = 3-methyl-2-oxobutanoate + H2O [RHEA:24809]
  (2R,3R)-2,3-dihydroxy-3-methylpentanoate = (S)-3-methyl-2-oxopentanoate + H2O [RHEA:27694]
Step 3 of 4: dihydroxy-acid dehydratase (EC 4.2.1.9). Genes: ilvD (NIES2135_11160, A0A1Z4JC06)
  (2R,3R)-2,3-dihydroxy-3-methylpentanoate = (S)-3-methyl-2-oxopentanoate + H2O [RHEA:27694]
  (2R)-2,3-dihydroxy-3-methylbutanoate = 3-methyl-2-oxobutanoate + H2O [RHEA:24809]
Step 4 of 4: branched-chain-amino-acid transaminase (EC 2.6.1.42). Genes: ilvE (NIES2135_30560, A0A1Z4JHK9)
  L-isoleucine + 2-oxoglutarate = (S)-3-methyl-2-oxopentanoate + L-glutamate [RHEA:24801]
  L-valine + 2-oxoglutarate = 3-methyl-2-oxobutanoate + L-glutamate [RHEA:24813]
  L-leucine + 2-oxoglutarate = 4-methyl-2-oxopentanoate + L-glutamate [RHEA:18321]

Pathway: L-valine biosynthesis (amino-acid biosynthesis) in Leptolyngbya boryana NIES-2135.
